UDP-sugars interconversion

Organism: Saccharum spontaneum
Source: WildsugarcaneCyc enzyme list, placed on PMN pathways by enzyme name (computationally predicted pathway/genome database)

Reaction steps:
[UDP-β-L-rhamnose biosynthesis]
1. UDP-α-D-glucose => H2O + UDP-4-dehydro-6-deoxy-α-D-glucose (EC 4.2.1.76; UDP-GLUCOSE-46-DEHYDRATASE-RXN)
   enzyme: UDP-glucose 4,6-dehydratase, encoded by SSPON.01G0052050-2P, SSPON.01G0052050-3P, SSPON.01G0052050-1C, SSPON.01G0052050-1P, SSPON.01G0052050-1T, SSPON.06G0019940-1B, SSPON.06G0028350-1C, SSPON.06G0019940-2D
2. UDP-4-dehydro-6-deoxy-α-D-glucose <=> UDP-4-dehydro-β-L-rhamnose (EC 5.1.3; RXN-18332)
   enzyme: UDP-4-dehydro-6-deoxy-alpha-D-glucose 3,5-epimerase, encoded by SSPON.01G0052050-2P, SSPON.01G0052050-3P, SSPON.04G0006320-4D, SSPON.01G0052050-1C, SSPON.01G0052050-1P, SSPON.01G0052050-1T, SSPON.06G0019940-1B, SSPON.06G0028350-1C, SSPON.06G0019940-2D, SSPON.04G0006320-1A, SSPON.04G0006320-2B, SSPON.04G0006320-3C
3. UDP-4-dehydro-β-L-rhamnose + NADPH + H+ => UDP-β-L-rhamnose + NADP+ (EC 1.1.1; RXN-10740)
   enzyme: UDP-4-keto-rhamnose-4-keto-reductase, encoded by SSPON.01G0052050-2P, SSPON.01G0052050-3P, SSPON.04G0006320-4D, SSPON.01G0052050-1C, SSPON.01G0052050-1P, SSPON.01G0052050-1T, SSPON.06G0019940-1B, SSPON.06G0028350-1C, SSPON.06G0019940-2D, SSPON.04G0006320-1A, SSPON.04G0006320-2B, SSPON.04G0006320-3C
[UDP-α-D-glucuronate biosynthesis (from UDP-glucose)]
4. UDP-α-D-glucose + H2O + 2 NAD+ => UDP-α-D-glucuronate + 2 NADH + 3 H+ (EC 1.1.1.22; UGD-RXN)
   enzyme: UDP-glucose 6-dehydrogenase, encoded by SSPON.01G0023150-1A, SSPON.01G0006050-3D, SSPON.01G0023150-3D, SSPON.01G0049620-2D, SSPON.01G0006050-2B, SSPON.01G0023150-2B, SSPON.01G0049620-1B, SSPON.01G0049620-1P, SSPON.01G0006050-1A, SSPON.01G0006100-1A
[UDP-α-D-xylose biosynthesis]
5. UDP-α-D-glucuronate + H+ => UDP-α-D-xylose + CO2 (EC 4.1.1.35; UDP-GLUCURONATE-DECARBOXYLASE-RXN)
   enzyme: UDP-xylose synthase, encoded by SSPON.03G0003180-1A, SSPON.01G0052040-2P, SSPON.03G0015230-1A, SSPON.01G0009450-2D, SSPON.01G0009450-1P, SSPON.03G0032550-1B, SSPON.03G0015230-2B, SSPON.07G0009570-1A, SSPON.07G0009570-2B, SSPON.03G0038490-1C, SSPON.03G0038490-1P, SSPON.03G0039950-1C, SSPON.03G0039950-1P, SSPON.07G0009570-3C, SSPON.01G0052040-1P, SSPON.01G0052050-1C, SSPON.01G0052050-1P, SSPON.03G0015230-3C, SSPON.07G0009570-4D, SSPON.01G0009450-1A
[UDP-D-apiose biosynthesis (from UDP-D-glucuronate)]
6. H+ + UDP-α-D-glucuronate => UDP-D-apiose + CO2 (EC 4.1.1; RXN-7770)
[UDP-α-D-galacturonate biosynthesis I (from UDP-D-glucuronate)]
7. UDP-α-D-glucuronate => UDP-α-D-galacturonate (EC 5.1.3.6; UDP-GLUCURONATE-4-EPIMERASE-RXN)
   enzyme: UDP-glucuronate 4-epimerase, encoded by SSPON.04G0001770-4D, SSPON.01G0037250-1P, SSPON.01G0037250-2D, SSPON.01G0037250-1B, SSPON.02G0011000-1A, SSPON.02G0011000-2B, SSPON.02G0011000-1P, SSPON.02G0011000-3C, SSPON.02G0011000-4D, SSPON.04G0001770-1P, SSPON.04G0001770-1A, SSPON.04G0001770-2P, SSPON.04G0001770-3C
[UDP-β-L-arabinose biosynthesis I (from UDP-α-D-xylose)]
8. UDP-α-D-xylose <=> UDP-β-L-arabinopyranose (EC 5.1.3.5; UDP-ARABINOSE-4-EPIMERASE-RXN)
   enzyme: UDP-xylose 4-epimerase, encoded by SSPON.01G0038650-3D, SSPON.01G0038650-1B, SSPON.05G0023240-1B, SSPON.05G0023240-1P, SSPON.05G0023240-2C, SSPON.01G0038650-2C, SSPON.02G0052240-1C, SSPON.02G0052240-2D

Genes (61): SSPON.01G0052050-2P, SSPON.01G0052050-3P, SSPON.01G0052050-1C, SSPON.01G0052050-1P, SSPON.01G0052050-1T, SSPON.06G0019940-1B, SSPON.06G0028350-1C, SSPON.06G0019940-2D, SSPON.04G0006320-4D, SSPON.04G0006320-1A, SSPON.04G0006320-2B, SSPON.04G0006320-3C, SSPON.01G0023150-1A, SSPON.01G0006050-3D, SSPON.01G0023150-3D, SSPON.01G0049620-2D, SSPON.01G0006050-2B, SSPON.01G0023150-2B, SSPON.01G0049620-1B, SSPON.01G0049620-1P, SSPON.01G0006050-1A, SSPON.01G0006100-1A, SSPON.03G0003180-1A, SSPON.01G0052040-2P, SSPON.03G0015230-1A, SSPON.01G0009450-2D, SSPON.01G0009450-1P, SSPON.03G0032550-1B, SSPON.03G0015230-2B, SSPON.07G0009570-1A, SSPON.07G0009570-2B, SSPON.03G0038490-1C, SSPON.03G0038490-1P, SSPON.03G0039950-1C, SSPON.03G0039950-1P, SSPON.07G0009570-3C, SSPON.01G0052040-1P, SSPON.03G0015230-3C, SSPON.07G0009570-4D, SSPON.01G0009450-1A, SSPON.04G0001770-4D, SSPON.01G0037250-1P, SSPON.01G0037250-2D, SSPON.01G0037250-1B, SSPON.02G0011000-1A, SSPON.02G0011000-2B, SSPON.02G0011000-1P, SSPON.02G0011000-3C, SSPON.02G0011000-4D, SSPON.04G0001770-1P, SSPON.04G0001770-1A, SSPON.04G0001770-2P, SSPON.04G0001770-3C, SSPON.01G0038650-3D, SSPON.01G0038650-1B, SSPON.05G0023240-1B, SSPON.05G0023240-1P, SSPON.05G0023240-2C, SSPON.01G0038650-2C, SSPON.02G0052240-1C, SSPON.02G0052240-2D

Identifier: PWY-5114
Pathway class: Metabolite Interconversion; UDP-sugar Biosynthesis
Sub-pathways: UDP-α-D-galacturonate biosynthesis I (from UDP-D-glucuronate); UDP-α-D-xylose biosynthesis; UDP-β-L-arabinose biosynthesis I (from UDP-α-D-xylose); UDP-β-L-rhamnose biosynthesis
Linked pathways: UDP-α-D-galacturonate -> UDP-α-D-galacturonate biosynthesis II (from D-galacturonate); UDP-β-L-arabinopyranose -> UDP-β-L-arabinose biosynthesis II (from β-L-arabinose)
Evidence in the reference record: computational

Summary (from the reference record of this pathway):
This super-pathway shows the interconnectivity of UDP-sugars in plants. For additional details on the various sugars, see the individual subpathways.
